Formaldehyde assimilation via RuMP pathway in Methylophaga thiooxydans DMS010

Class: One-carbon metabolism. Proteins placed by automatic annotation (unreviewed entries).

Sub-pathway: D-fructose 6-phosphate from D-ribulose 5-phosphate and formaldehyde
Step 1 of 2: 3-hexulose-6-phosphate synthase (EC 4.1.2.43). Genes: hxlA (MDMS009_509, C0N2X8)
  D-ribulose 5-phosphate + formaldehyde = D-arabino-hex-3-ulose 6-phosphate [RHEA:25201]
